Malonyl-CoA biosynthesis in Pseudochelatococcus contaminans

Class: Lipid metabolism. Proteins placed by automatic annotation (unreviewed entries).

Sub-pathway: malonyl-CoA from acetyl-CoA
Step 1 of 1: biotin carboxylase (EC 6.3.4.14). Genes: FHS81_001426 (A0A7W6EG82)
  N(6)-biotinyl-L-lysyl-[protein] + hydrogencarbonate + ATP = N(6)-carboxybiotinyl-L-lysyl-[protein] + ADP + phosphate + H(+) [RHEA:13501]
Step 1 of 1: acetyl-CoA carboxytransferase (EC 2.1.3.15). Genes: accD (FHS81_001847, A0A7W5Z4C6), accA (FHS81_001144, A0A7W6EFU2)
  N(6)-carboxybiotinyl-L-lysyl-[protein] + acetyl-CoA = N(6)-biotinyl-L-lysyl-[protein] + malonyl-CoA [RHEA:54728]
